Candida boidinii NRRL Y-2332 (Canbo1)
=====================================

Carbohydrate-active enzymes of this genome, by CAZy family (JGI protein ids).
Taxonomy ID: 5477
Lineage: cellular organisms; Eukaryota; Opisthokonta; Fungi; Dikarya; Ascomycota; saccharomyceta; Saccharomycotina; Pichiomycetes; Pichiales; Pichiaceae; Ogataea; Ogataea/Candida clade; [Candida] boidinii
PMID: 29760453
Glycoside Hydrolases (GH) in 43 proteins; GlycosylTransferases (GT) in 78 proteins; Carbohydrate Esterases (CE) in 3 proteins; Auxiliary Activitys (AA) in 6 proteins; Carbohydrate-Binding Modules (CBM) in 12 proteins

GH3
  5164
GH5
  490
  1385
  2404
  1647
GH13+GH133
  4906
GH15
  3340
GH16
  5697
  3024
GH17
  766
  6126
  3019
  5271
  3919
GH18
  2648
GH18+CBM19
  6111
GH31
  3219
GH37
  5211
GH38
  178
GH47
  1429
  4890
GH63
  189
GH72
  855
  1617
  3054
GH72+CBM43+GH72+CBM43
  2499
GH76
  5812
  441
  2960
GH76+GH76
  4446
GH81
  1639
  5405
GH85
  1118
GH125
  1763
GH132
  5585
  780
  5496
GHnc
  361
  712
  306
GT1
  2005
  118
  3588
GT2
  198
  757
  5842
  3207
  1569
GT3
  956
GT4
  2406
  3205
  2176
GT8
  1374
  5523
  1587
GT15
  1758
  2032
  1809
  4236
  5178
  3038
  5632
  4110
  4104
  4109
GT20
  3803
  2217
  2353
GT21
  6057
GT22
  790
  1192
  6211
  1819
GT24
  854
GT32
  4443
  359
  233
  5401
  4782
  4444
  5294
  3117
  3118
  5293
  181
GT32+GT15+GT32
  2993
GT33
  611
GT34
  4038
  4228
GT35
  4167
GT39
  5172
  156
  1602
  4689
  4962
GT48
  695
  4056
  2500
GT50
  3141
GT57
  6127
  964
GT58
  5927
GT59
  275
GT62
  3120
  1905
  6066
GT66
  1166
GT71
  4265
  2992
  2901
  5176
  2455
  5066
GT71+GT71
  2392
GT91
  5473
  4949
  5064
CE4
  1670
  2347
CE9
  2295
AA1
  1776
  5681
  348
AA2
  536
AA3
  5074
AA6+AA6
  2894
CBM1
  5101
  6176
CBM1+CBM1
  4791
CBM18+GH16
  3285
CBM21
  1456
  5892
CBM48
  2484
  6226
  107
CBM48+GH13
  3820